MapMan bin: Protein modification > cysteine disulfide formation > endoplasmic reticulum
Species: Oryza alta
Database: MapMan bin assignment (PLAZA 5.0)
Identifier: 18.12.1
Parent bin: Protein modification > cysteine disulfide formation
Child terms with annotated genes: Protein modification > cysteine disulfide formation > endoplasmic reticulum > thiol-disulfide oxidoreductase (ERO) (2); Protein modification > cysteine disulfide formation > endoplasmic reticulum > protein disulfide isomerase (PDI-M) (2); Protein modification > cysteine disulfide formation > endoplasmic reticulum > protein disulfide isomerase (PDI-B) (4); Protein modification > cysteine disulfide formation > endoplasmic reticulum > protein disulfide isomerase (PDI-L) (9); Protein modification > cysteine disulfide formation > endoplasmic reticulum > protein disulfide isomerase (PDI-A) (8); Protein modification > cysteine disulfide formation > endoplasmic reticulum > protein disulfide isomerase (PDI-S) (4)

Protein modification > cysteine disulfide formation > endoplasmic reticulum > thiol-disulfide oxidoreductase (ERO) (2):
GWHGAZTO026550, GWHGAZTO076437

Protein modification > cysteine disulfide formation > endoplasmic reticulum > protein disulfide isomerase (PDI-M) (2):
GWHGAZTO098102, GWHGAZTO051691

Protein modification > cysteine disulfide formation > endoplasmic reticulum > protein disulfide isomerase (PDI-B) (4):
GWHGAZTO018966, GWHGAZTO079329, GWHGAZTO070594, GWHGAZTO029654

Protein modification > cysteine disulfide formation > endoplasmic reticulum > protein disulfide isomerase (PDI-L) (9):
- GWHGAZTO079363
- GWHGAZTO010852
- GWHGAZTO019000
- GWHGAZTO037075
- GWHGAZTO029687
- GWHGAZTO016112
- GWHGAZTO085934
- GWHGAZTO062958
- GWHGAZTO070637

Protein modification > cysteine disulfide formation > endoplasmic reticulum > protein disulfide isomerase (PDI-A) (8):
- GWHGAZTO001894
- GWHGAZTO002465
- GWHGAZTO023470
- GWHGAZTO032831
- GWHGAZTO051691
- GWHGAZTO054884
- GWHGAZTO081871
- GWHGAZTO098102

Protein modification > cysteine disulfide formation > endoplasmic reticulum > protein disulfide isomerase (PDI-S) (4):
- GWHGAZTO002465
- GWHGAZTO032831
- GWHGAZTO054884
- GWHGAZTO081871
